Pathway: D-Amino acid metabolism - Emiliania huxleyi
KEGG pathway ehx00470
Organism: Emiliania huxleyi (Eukaryotes > Protists > other Eukaryota > Haptophyta)
Projected from a reference pathway through KEGG orthologs, so not all of it need apply to this organism.
Class: Metabolism > Metabolism of other amino acids

[Reactions]
cis-4-Hydroxy-D-proline => 1-Pyrroline-4-hydroxy-2-carboxylate. cis-4-Hydroxy-D-proline + Oxygen <=> 1-Pyrroline-4-hydroxy-2-carboxylate + Hydrogen peroxide (R04221, EC 1.4.3.3). Catalysed by D-amino-acid oxidase: EMIHUDRAFT_210589.
D-Ornithine => 5-Amino-2-oxopentanoic acid. D-Ornithine + H2O + Oxygen <=> 5-Amino-2-oxopentanoic acid + Ammonia + Hydrogen peroxide (R02457, EC 1.4.3.3). Catalysed by D-amino-acid oxidase: EMIHUDRAFT_210589.
D-Arginine => 5-Guanidino-2-oxopentanoate. D-Arginine + H2O + Oxygen <=> 5-Guanidino-2-oxopentanoate + Ammonia + Hydrogen peroxide (R02923, EC 1.4.3.3). Catalysed by D-amino-acid oxidase: EMIHUDRAFT_210589.
D-Glutamine => D-Glutamate. D-Glutamine + H2O <=> D-Glutamate + Ammonia (R01579, EC 3.5.1.2). Catalysed by glutaminase: EMIHUDRAFT_470892, EMIHUDRAFT_64305, EMIHUDRAFT_68199.
L-Serine <=> D-Serine (R00589, EC 5.1.1.18). Catalysed by serine racemase: EMIHUDRAFT_308811, EMIHUDRAFT_69724.
D-Cysteine => Pyruvate. D-Cysteine + H2O <=> Hydrogen sulfide + Ammonia + Pyruvate (R01874, EC 4.4.1.15). Catalysed by D-cysteine desulfhydrase: EMIHUDRAFT_418319, EMIHUDRAFT_429282.
D-Proline => 1-Pyrroline-2-carboxylate. D-Proline + Oxygen <=> 1-Pyrroline-2-carboxylate + Hydrogen peroxide (R02894, EC 1.4.3.3). Catalysed by D-amino-acid oxidase: EMIHUDRAFT_210589.
LL-2,6-Diaminoheptanedioate <=> meso-2,6-Diaminoheptanedioate (R02735, EC 5.1.1.7). Catalysed by diaminopimelate epimerase: EMIHUDRAFT_212438.
meso-2,6-Diaminoheptanedioate => L-Lysine. meso-2,6-Diaminoheptanedioate <=> L-Lysine + CO2 (R00451, EC 4.1.1.20). Catalysed by diaminopimelate decarboxylase: EMIHUDRAFT_438904.
